Coenzyme F420 biosynthesis in Egibacter rhizosphaerae

Class: Cofactor biosynthesis. Proteins placed by automatic annotation (unreviewed entries).

Member: phosphoenolpyruvate guanylyltransferase (EC 2.7.7.105). Genes: cofC (ER308_05190, A0A411YCT2)
  phosphoenolpyruvate + GTP + H(+) = enolpyruvoyl-2-diphospho-5'-guanosine + diphosphate [RHEA:30519]
